Riboflavin biosynthesis in Nitrospirillum amazonense

Class: Cofactor biosynthesis. Proteins placed by automatic annotation (unreviewed entries).

Sub-pathway: 2-hydroxy-3-oxobutyl phosphate from D-ribulose 5-phosphate
Step 1 of 1: 3,4-dihydroxy-2-butanone-4-phosphate synthase (EC 4.1.99.12). Genes: ribB (FBZ88_110101, A0A560FUQ6), ribB (FBZ88_102460, A0A560GAU2), ribB (FBZ90_11265, A0A560GX24), ribB (FBZ90_103375, A0A560HDM5)
  D-ribulose 5-phosphate = (2S)-2-hydroxy-3-oxobutyl phosphate + formate + H(+) [RHEA:18457]

Sub-pathway: 5-amino-6-(D-ribitylamino)uracil from GTP
Step 1 of 4: GTP cyclohydrolase II (EC 3.5.4.25). Genes: ribA (FBZ88_12153, A0A560FG40), ribA (FBZ90_11684, A0A560GST8)
  GTP + 4 H2O = 2,5-diamino-6-hydroxy-4-(5-phosphoribosylamino)-pyrimidine + formate + 2 phosphate + 3 H(+) [RHEA:23704]
Step 2 of 4: diaminohydroxyphosphoribosylaminopyrimidine deaminase (EC 3.5.4.26); 5-amino-6-(5-phosphoribosylamino)uracil reductase (EC 1.1.1.193). Genes: FBZ88_102458 (A0A560GAG9), FBZ90_103377 (A0A560HFS2)
  2,5-diamino-6-hydroxy-4-(5-phosphoribosylamino)-pyrimidine + H2O + H(+) = 5-amino-6-(5-phospho-D-ribosylamino)uracil + NH4(+) [RHEA:21868]
  5-amino-6-(5-phospho-D-ribitylamino)uracil + NADP(+) = 5-amino-6-(5-phospho-D-ribosylamino)uracil + NADPH + H(+) [RHEA:17845]

Sub-pathway: riboflavin from 2-hydroxy-3-oxobutyl phosphate and 5-amino-6-(D-ribitylamino)uracil
Step 1 of 2: 6,7-dimethyl-8-ribityllumazine synthase (EC 2.5.1.78). Genes: ribH (FBZ88_102461, A0A560GAG7), FBZ88_101303 (A0A560H997), ribH (FBZ90_103374, A0A560HDJ5), FBZ90_101417 (A0A560HHZ7)
  (2S)-2-hydroxy-3-oxobutyl phosphate + 5-amino-6-(D-ribitylamino)uracil = 6,7-dimethyl-8-(1-D-ribityl)lumazine + phosphate + 2 H2O + H(+) [RHEA:26152]
